Protein homeostasis > ubiquitin-proteasome system > ubiquitin-fold protein conjugation > ubiquitin conjugation (ubiquitylation) > ubiquitin-ligase E3 activities > U-Box E3 ligase activities > group-II ligase
Carica papaya, MapMan bin assignment (PLAZA 5.0)

Identifier: 19.2.2.1.4.2.1
Parent bin: Protein homeostasis > ubiquitin-proteasome system > ubiquitin-fold protein conjugation > ubiquitin conjugation (ubiquitylation) > ubiquitin-ligase E3 activities > U-Box E3 ligase activities

Genes assigned to this bin (17):
- Cpa.g.sc112.2
- Cpa.g.sc124.37
- Cpa.g.sc124.7
- Cpa.g.sc14.85
- Cpa.g.sc197.3
- Cpa.g.sc26.164
- Cpa.g.sc35.60
- Cpa.g.sc43.25
- Cpa.g.sc53.127
- Cpa.g.sc6.129
- Cpa.g.sc6.66
- Cpa.g.sc65.125
- Cpa.g.sc69.15
- Cpa.g.sc8.97
- Cpa.g.sc81.166
- Cpa.g.sc86.33
- Cpa.g.sc96.68
